Organism: Rattus norvegicus (translated from human by orthology)
Evidence: text mining, prediction, high-throughput screens or automatic expansion of pathway diagrams; not curated as such by hand

Text-mined or predicted regulation:
1. Transcription factors without a cited paper, each regulates transcription of [this gene product]: Atf3, Max [ENCODE-proximal]; Ets1, Fos, Hnf4a [PAZAR, DoRothEA confidence D]; Snapc4 [ReMap, DoRothEA confidence D]

Target: A6K758
Identifier: A6K758